Cell wall organisation > cellulose > cellulose synthase complex (CSC) > CSC assembly
Marchantia polymorpha, MapMan bin assignment (PLAZA 5.0)

Identifier: 21.1.1.2
Parent bin: Cell wall organisation > cellulose > cellulose synthase complex (CSC)
Child terms with annotated genes: Cell wall organisation > cellulose > cellulose synthase complex (CSC) > CSC assembly > regulatory protein (STELLO) (1)

Cell wall organisation > cellulose > cellulose synthase complex (CSC) > CSC assembly > regulatory protein (STELLO) (1):
Mapoly0004s0304
